Organism: Rhodococcoides fascians. Proteins placed by automatic annotation (unreviewed entries).

Member: glycerol-3-phosphate dehydrogenase [NAD(P)(+)] (EC 1.1.1.94); glycerol-3-phosphate dehydrogenase (NAD(+)) (EC 1.1.1.8). Genes: gpsA (A3Q41_03555, A0A143QPE3)
  sn-glycerol 3-phosphate + NAD(+) = dihydroxyacetone phosphate + NADH + H(+) [RHEA:11092]
  sn-glycerol 3-phosphate + NADP(+) = dihydroxyacetone phosphate + NADPH + H(+) [RHEA:11096]

Pathway: glycerophospholipid metabolism (membrane lipid metabolism) in Rhodococcoides fascians.
